Organism: Chitinophaga caeni. Proteins placed by automatic annotation (unreviewed entries).

Sub-pathway: N(2)-acetyl-L-ornithine from L-glutamate
Step 2 of 4: acetylglutamate kinase (EC 2.7.2.8). Genes: argB (COR50_21480, A0A291R009)
  N-acetyl-L-glutamate + ATP = N-acetyl-L-glutamyl 5-phosphate + ADP [RHEA:14629]
Step 3 of 4: N-acetyl-gamma-glutamyl-phosphate reductase (EC 1.2.1.38). Genes: argC (COR50_21495, A0A291R0B7)
  N-acetyl-L-glutamate 5-semialdehyde + phosphate + NADP(+) = N-acetyl-L-glutamyl 5-phosphate + NADPH + H(+) [RHEA:21588]

Sub-pathway: carbamoyl phosphate from bicarbonate
Step 1 of 1: carbamoyl-phosphate synthase (glutamine-hydrolyzing) (EC 6.3.5.5). Genes: carA (COR50_09870, A0A291QU42)
  hydrogencarbonate + L-glutamine + 2 ATP + H2O = carbamoyl phosphate + L-glutamate + 2 ADP + phosphate + 2 H(+) [RHEA:18633]
  L-glutamine + H2O = L-glutamate + NH4(+) [RHEA:15889]

Sub-pathway: L-arginine from L-ornithine and carbamoyl phosphate
Step 3 of 3: argininosuccinate lyase (EC 4.3.2.1). Genes: argH (COR50_21465, A0A291R1B3)
  2-(N(omega)-L-arginino)succinate = fumarate + L-arginine [RHEA:24020]

Not placed at a step:
Member: N-succinylornithine carbamoyltransferase (EC 2.1.3.11). Genes: argF' (COR50_21485, A0A291R051)
  N(2)-succinyl-L-ornithine + carbamoyl phosphate = N(2)-succinyl-L-citrulline + phosphate + H(+) [RHEA:25884]
Other members. Genes: argG (COR50_21500, A0A291R0C2)

Pathway: L-arginine biosynthesis (amino-acid biosynthesis) in Chitinophaga caeni.
